# Ribosome biogenesis in eukaryotes - Methanocaldococcus lauensis SG1
KEGG pathway mesa03008
Organism: Methanocaldococcus lauensis SG1 (Prokaryotes > Archaea > Methanobacteriota > Methanocaldococcus)
The steps and any description are KEGG's general ones. This genome's genes are matched to them by orthology.
Class: Genetic Information Processing > Translation

Genes:
  MLASG1_0808: putative Brix domain-containing ribosomal biogenesis protein [K14561]
  MLASG1_0379: rRNA biogenesis protein Nop5/Nop56 [K14564]
  nop (MLASG1_1032): Ribosome biogenesis protein Nop10 [K11130]
  nep (MLASG1_0276): Ribosomal RNA small subunit methyltransferase Nep1 [K14568; EC 2.1.1.260]
  rnp (MLASG1_1474): Ribonuclease P protein component 1 [K03538; EC 3.1.26.5]
  rnp (MLASG1_1591): Ribonuclease P protein component 2 [K03537; EC 3.1.26.5]
  rnp (MLASG1_0739): Ribonuclease P protein component 3 [K03539; EC 3.1.26.5]
  MLASG1_0647: GTP-binding protein [K06943]
  MLASG1_0122: NMD3 family protein [K07562]
  eif (MLASG1_0962): Translation initiation factor 6 [K03264]
  MLASG1_0811: Ribosome maturation protein SDO1 homolog [K14574]
  MLASG1_1228: Putative adenylate kinase [K18532; EC 2.7.4.3]
  rio (MLASG1_0092): RIO-type serine/threonine-protein kinase Rio1 [K07178; EC 2.7.11.1]
  rio (MLASG1_1071): RIO-type serine/threonine-protein kinase Rio2 [K07179; EC 2.7.11.1]
